Organism: Clostridium scatologenes. Proteins placed by automatic annotation (unreviewed entries).

Member: UDP-N-acetylglucosamine diphosphorylase (EC 2.7.7.23); glucosamine-1-phosphate N-acetyltransferase (EC 2.3.1.157). Genes: glmU (CSCA_4222, A0A0E3M820)
  N-acetyl-alpha-D-glucosamine 1-phosphate + UTP + H(+) = UDP-N-acetyl-alpha-D-glucosamine + diphosphate [RHEA:13509]
  alpha-D-glucosamine 1-phosphate + acetyl-CoA = N-acetyl-alpha-D-glucosamine 1-phosphate + CoA + H(+) [RHEA:13725]

Pathway: LPS lipid A biosynthesis (bacterial outer membrane biogenesis) in Clostridium scatologenes.
